Organism: Oryza alta
Source: MapMan bin assignment (PLAZA 5.0)

Genes assigned to this bin (2):
- GWHGAZTO037131
- GWHGAZTO085993

MapMan bin: Cell cycle organisation > mitosis and meiosis > meiotic recombination > meiotic crossover > class II interference-insensitive crossover pathway > MUS81-independent pathway > endonuclease (FAN1)
Identifier: 13.3.5.5.2.2.1
Parent bin: Cell cycle organisation > mitosis and meiosis > meiotic recombination > meiotic crossover > class II interference-insensitive crossover pathway > MUS81-independent pathway
